One subsystem of KBase model GCF_000195915.1, a genome-scale metabolic model of Thermoplasma acidophilum DSM 1728: 20 reactions and 14 genes.
The model file names no subsystems; reactions are grouped by the subsystem or pathway that their identifiers have in BiGG, VMH, KEGG or MetaCyc, so a group may be only a fragment of its pathway.

reaction | equation | compartment | EC | gene rule | PMID
(2S,3S)-3-hydroxy-2-methylbutanoyl-CoA:NAD+ oxidoreductase | NAD + 2-methyl-3-hydroxy-butyryl-CoA <=> NADH + H+ + 2-Methylacetoacetyl-CoA | cytosol | 1.1.1.178, 1.1.1.35 | TA_RS04890 and TA_RS01505 and TA_RS02480 | -
acetyl-CoA:propanoyl-CoA 2-C-acetyltransferase | Acetyl-CoA + Propionyl-CoA <=> CoA + 2-Methylacetoacetyl-CoA | cytosol | 2.3.1.16, 2.3.1.9 | TA_RS03000 and TA_RS07540 and TA_RS01530 | -
2-methylpropanoyl-CoA:enzyme N6-(dihydrolipoyl)lysine S-(2-methylpropanoyl)transferase | Dihydrolipoamide + Isobutyryl-CoA <=> CoA + S-(2-Methylpropionyl)-dihydrolipoamide | cytosol | 2.3.1.168 | TA_RS07440 | -
rxn07431 | Lipoamide + 2-Methyl-1-hydroxypropyl-TPP <=> TPP + S-(2-Methylpropionyl)-dihydrolipoamide | cytosol | 1.2.4.4 | TA_RS07445 and TA_RS07450 | -
rxn07434 | TPP + H+ + 3MOP <=> CO2 + 2-Methyl-1-hydroxybutyl-TPP | cytosol | 1.2.4.4 | TA_RS07445 and TA_RS07450 | -
rxn07435 | Lipoamide + 2-Methyl-1-hydroxybutyl-TPP <=> TPP + S-(2-Methylbutanoyl)-dihydrolipoamide-E | cytosol | 1.2.4.4 | TA_RS07445 and TA_RS07450 | -
rxn07433 | Lipoamide + 3-Methyl-1-hydroxybutyl-TPP <=> TPP + S-(3-Methylbutanoyl)-dihydrolipoamide-E | cytosol | 1.2.4.4 | TA_RS07445 and TA_RS07450 | -
rxn07430 | TPP + H+ + 3-Methyl-2-oxobutanoate <=> CO2 + 2-Methyl-1-hydroxypropyl-TPP | cytosol | 1.2.4.4 | TA_RS07445 and TA_RS07450 | -
rxn07432 | TPP + H+ + 4MOP <=> CO2 + 3-Methyl-1-hydroxybutyl-TPP | cytosol | 1.2.4.4 | TA_RS07445 and TA_RS07450 | -
3-methylbutanoyl-CoA:enzyme N6-(dihydrolipoyl)lysine S-(3-methylbutanoyl)transferase | Dihydrolipoamide + Isovaleryl-CoA <=> CoA + S-(3-Methylbutanoyl)-dihydrolipoamide-E | cytosol | 2.3.1.168 | TA_RS07440 | -
(S)-2-methylbutanoyl-CoA:enzyme N6-(dihydrolipoyl)lysine S-(2-methylbutanoyl)transferase | Dihydrolipoamide + 2-Methylbutyryl-CoA <=> CoA + S-(2-Methylbutanoyl)-dihydrolipoamide-E | cytosol | 2.3.1.168 | TA_RS07440 | -
(S)-3-Hydroxyisobutyryl-CoA hydro-lyase | H2O + Methacrylyl-CoA <=> (S)-3-Hydroxyisobutyryl-CoA | cytosol | 4.2.1.17 | TA_RS00605 and TA_RS02295 and TA_RS00315 | -
(2S,3S)-3-Hydroxy-2-methylbutanoyl-CoA hydro-liase | 2-methyl-3-hydroxy-butyryl-CoA <=> H2O + Tiglyl-CoA | cytosol | 4.2.1.17 | TA_RS00605 and TA_RS02295 and TA_RS00315 | -
(R)-Methylmalonyl-CoA CoA-carbonylmutase | L-methylmalonyl-CoA <=> Succinyl-CoA | cytosol | 5.4.99.2 | TA_RS02410 | -
(S)-3-Hydroxy-3-methylglutaryl-CoA hydro-lyase (trans-3-methylglutaconyl-CoA-forming) | HMG-CoA => H2O + 3-Methylglutaconyl-CoA | cytosol | 4.2.1.18 | - | -
3-Methylcrotonoyl-CoA:carbon-dioxide ligase (ADP-forming) | ADP + Phosphate + H+ + 3-Methylglutaconyl-CoA => ATP + H2CO3 + Dimethylacryloyl-CoA | cytosol | 6.4.1.4 | - | -
3-Methylbutanoyl-CoA:(acceptor) 2,3-oxidoreductase | FADH2 + Dimethylacryloyl-CoA => FAD + H+ + Isovaleryl-CoA | cytosol | 1.3.8.4, 1.3.99.10, 1.3.99.3 | TA_RS01170 | -
L-leucine:NAD+ oxidoreductase(deaminating) | NADH + NH3 + H+ + 4MOP => H2O + NAD + L-Leucine | cytosol | 1.4.1.9 | - | -
L-Valine:NAD+ oxidoreductase(deaminating) | NADH + NH3 + H+ + 3-Methyl-2-oxobutanoate => H2O + NAD + L-Valine | cytosol | 1.4.1.-, 1.4.1.23, 1.4.1.9 | - | -
L-Isoleucine:2-oxoglutarate aminotransferase | L-Glutamate + 3MOP => 2-Oxoglutarate + L-Isoleucine | cytosol | 2.6.1.42 | - | -

Genes: TA_RS07445, TA_RS07450, TA_RS04890, TA_RS01505, TA_RS02480, TA_RS07440, TA_RS00605, TA_RS02295, TA_RS00315, TA_RS01170, TA_RS02410, TA_RS03000, TA_RS07540, TA_RS01530

Subsystem: Valine, leucine and isoleucine degradation